Organism: Sphingobium chlorophenolicum L-1. Proteins placed by automatic annotation (unreviewed entries).

Member: anhydro-N-acetylmuramic acid kinase (EC 2.7.1.170). Genes: anmK (Sphch_0527, F6EXH5)
  1,6-anhydro-N-acetyl-beta-muramate + ATP + H2O = N-acetyl-D-muramate 6-phosphate + ADP + H(+) [RHEA:24952]

Pathway: peptidoglycan recycling (cell wall biogenesis) in Sphingobium chlorophenolicum L-1.
